EMBL GEMs Pseudonocardia acaciae DSM 45401: Fatty Acid Degradation
Organism: Pseudonocardia acaciae DSM 45401
3 reactions and 8 genes.
The model file names no subsystems; reactions are grouped by the subsystem or pathway that their identifiers have in BiGG, VMH, KEGG or MetaCyc, so a group may be only a fragment of its pathway.

reaction | equation | compartment | EC | gene rule | PMID
Acyl-CoA dehydrogenase (butanoyl-CoA) | Crotonoyl-CoA + H+ + NADH → Butanoyl-CoA + NAD+ | cytosol | 1.3.99.2 | WP_028921010.1 or WP_028924025.1 or WP_028924567.1 or WP_028925924.1 | -
Acyl-CoA dehydrogenase (hexanoyl-CoA) | H+ + Trans-Hex-2-enoyl-CoA + NADH → Hexanoyl-CoA (n-C6:0CoA) + NAD+ | cytosol | 1.3.1.44 | WP_028921010.1 or WP_028924567.1 or WP_028925924.1 | -
Fatty acid  CoA ligase  tetradecanoate | ATP + CoA + Tetradecanoate (n-C14:0) → AMP + Diphosphate + Tetradecanoyl-CoA (n-C14:0CoA) | cytosol | - | WP_028925340.1 or WP_028926823.1 or WP_028927498.1 or WP_037065478.1 | -

Genes: WP_028921010.1, WP_028924025.1, WP_028924567.1, WP_028925924.1, WP_028925340.1, WP_028926823.1, WP_028927498.1, WP_037065478.1